L-cysteine biosynthesis in Pseudotabrizicola alkalilacus

Class: Amino-acid biosynthesis. Proteins placed by automatic annotation (unreviewed entries).

Sub-pathway: L-cysteine from L-serine
Step 1 of 2: serine O-acetyltransferase (EC 2.3.1.30). Genes: cysE (D1012_11470, A0A411Z2H4)
  L-serine + acetyl-CoA = O-acetyl-L-serine + CoA [RHEA:24560]
